A KEGG organism pathway
Organism: Providencia rustigianii (Prokaryotes > Bacteria > Enterobacteria > Providencia)
Projected from a reference pathway through KEGG orthologs, so not all of it need apply to this organism.

[Reactions]
- L-Tyrosine => L-Tyrosyl-tRNA(Tyr). ATP + L-Tyrosine + tRNA(Tyr) <=> AMP + Diphosphate + L-Tyrosyl-tRNA(Tyr) (R02918, EC 6.1.1.1). Catalysed by tyrosyl-tRNA synthetase: tyrS (NCTC6933_01688).
- L-Alanine => L-Alanyl-tRNA. ATP + L-Alanine + tRNA(Ala) <=> AMP + Diphosphate + L-Alanyl-tRNA (R03038, EC 6.1.1.7). Catalysed by alanyl-tRNA synthetase: alaS (NCTC6933_00990).
- L-Arginine => L-Arginyl-tRNA(Arg). ATP + L-Arginine + tRNA(Arg) <=> AMP + Diphosphate + L-Arginyl-tRNA(Arg) (R03646, EC 6.1.1.19). Catalysed by arginyl-tRNA synthetase: argS (NCTC6933_01785).
- L-Asparagine => L-Asparaginyl-tRNA(Asn). ATP + L-Asparagine + tRNA(Asn) <=> AMP + Diphosphate + L-Asparaginyl-tRNA(Asn) (R03648, EC 6.1.1.22). Catalysed by asparaginyl-tRNA synthetase: asnS (NCTC6933_01344).
- L-Cysteine => L-Cysteinyl-tRNA(Cys). ATP + L-Cysteine + tRNA(Cys) <=> AMP + Diphosphate + L-Cysteinyl-tRNA(Cys) (R03650, EC 6.1.1.16). Catalysed by cysteinyl-tRNA synthetase: cysS (NCTC6933_02934).
- L-Glutamine => Glutaminyl-tRNA. ATP + L-Glutamine + tRNA(Gln) <=> AMP + Diphosphate + Glutaminyl-tRNA (R03652, EC 6.1.1.18). Catalysed by glutaminyl-tRNA synthetase: glnS (NCTC6933_01086).
- Glycine => Glycyl-tRNA(Gly). ATP + Glycine + tRNA(Gly) <=> AMP + Diphosphate + Glycyl-tRNA(Gly) (R03654, EC 6.1.1.14). Catalysed by glycyl-tRNA synthetase alpha chain: glyQ (NCTC6933_00366); glycyl-tRNA synthetase beta chain: glyS_1 (NCTC6933_00367).
- L-Histidine => L-Histidyl-tRNA(His). ATP + L-Histidine + tRNA(His) <=> AMP + Diphosphate + L-Histidyl-tRNA(His) (R03655, EC 6.1.1.21). Catalysed by histidyl-tRNA synthetase: hisS (NCTC6933_02502).
- L-Isoleucine => L-Isoleucyl-tRNA(Ile). ATP + L-Isoleucine + tRNA(Ile) <=> AMP + Diphosphate + L-Isoleucyl-tRNA(Ile) (R03656, EC 6.1.1.5). Catalysed by isoleucyl-tRNA synthetase: ileS_2 (NCTC6933_00744).
- L-Leucine => L-Leucyl-tRNA. ATP + L-Leucine + tRNA(Leu) <=> AMP + Diphosphate + L-Leucyl-tRNA (R03657, EC 6.1.1.4). Catalysed by leucyl-tRNA synthetase: leuS (NCTC6933_01052).
- L-Lysine => L-Lysyl-tRNA. ATP + L-Lysine + tRNA(Lys) <=> AMP + Diphosphate + L-Lysyl-tRNA (R03658, EC 6.1.1.6). Catalysed by lysyl-tRNA synthetase, class II: lysS (NCTC6933_02703).
- L-Methionine => L-Methionyl-tRNA. ATP + L-Methionine + tRNA(Met) <=> AMP + Diphosphate + L-Methionyl-tRNA (R03659, EC 6.1.1.10). Catalysed by methionyl-tRNA synthetase: metG (NCTC6933_01227).
- L-Methionyl-tRNA + 10-Formyltetrahydrofolate <=> Tetrahydrofolate + N-Formylmethionyl-tRNA (R03940, EC 2.1.2.9). Catalysed by methionyl-tRNA formyltransferase: fmt (NCTC6933_03787).
- L-Phenylalanine => L-Phenylalanyl-tRNA(Phe). ATP + L-Phenylalanine + tRNA(Phe) <=> AMP + Diphosphate + L-Phenylalanyl-tRNA(Phe) (R03660, EC 6.1.1.20). Catalysed by phenylalanyl-tRNA synthetase alpha chain: pheS (NCTC6933_01635); phenylalanyl-tRNA synthetase beta chain: pheT (NCTC6933_01636).
- L-Proline => L-Prolyl-tRNA(Pro). ATP + L-Proline + tRNA(Pro) <=> AMP + Diphosphate + L-Prolyl-tRNA(Pro) (R03661, EC 6.1.1.15). Catalysed by prolyl-tRNA synthetase: proS (NCTC6933_03135).
- L-Serine => L-Seryl-tRNA(Ser). ATP + L-Serine + tRNA(Ser) <=> AMP + Diphosphate + L-Seryl-tRNA(Ser) (R03662, EC 6.1.1.11). Catalysed by seryl-tRNA synthetase: serS (NCTC6933_01295).
- L-Threonine => L-Threonyl-tRNA(Thr). ATP + L-Threonine + tRNA(Thr) <=> AMP + Diphosphate + L-Threonyl-tRNA(Thr) (R03663, EC 6.1.1.3). Catalysed by threonyl-tRNA synthetase: thrS (NCTC6933_01629).
- L-Tryptophan => L-Tryptophanyl-tRNA(Trp). ATP + L-Tryptophan + tRNA(Trp) <=> AMP + Diphosphate + L-Tryptophanyl-tRNA(Trp) (R03664, EC 6.1.1.2). Catalysed by tryptophanyl-tRNA synthetase: trpS (NCTC6933_00082).
- L-Valine => L-Valyl-tRNA(Val). ATP + L-Valine + tRNA(Val) <=> AMP + Diphosphate + L-Valyl-tRNA(Val) (R03665, EC 6.1.1.9). Catalysed by valyl-tRNA synthetase: valS (NCTC6933_03587).
- L-Aspartate => L-Aspartyl-tRNA(Asp). tRNA(Asp) + L-Aspartate + ATP <=> L-Aspartyl-tRNA(Asp) + Diphosphate + AMP (R05577, EC 6.1.1.12). Catalysed by aspartyl-tRNA synthetase: aspS (NCTC6933_01794).
- L-Glutamate => L-Glutamyl-tRNA(Glu). tRNA(Glu) + L-Glutamate + ATP <=> L-Glutamyl-tRNA(Glu) + Diphosphate + AMP (R05578, EC 6.1.1.17). Catalysed by glutamyl-tRNA synthetase: gltX (NCTC6933_02428).
- L-Serine => L-Seryl-tRNA(Sec). ATP + L-Serine + tRNA(Sec) <=> AMP + Diphosphate + L-Seryl-tRNA(Sec) (R08218, EC 6.1.1.11). Catalysed by seryl-tRNA synthetase: serS.
- L-Seryl-tRNA(Sec) => L-Selenocysteinyl-tRNA(Sec). L-Seryl-tRNA(Sec) + Selenophosphoric acid <=> L-Selenocysteinyl-tRNA(Sec) + Orthophosphate (R08219, EC 2.9.1.1). Catalysed by L-seryl-tRNA(Ser) seleniumtransferase: NCTC6933_03297, selA (NCTC6933_03957).

[Other genes on the map]
- NCTC6933_00064: tRNA-Ala [K14218]
- NCTC6933_01019: tRNA-Ala [K14218]
- NCTC6933_02429: tRNA-Ala [K14218]
- NCTC6933_02430: tRNA-Ala [K14218]
- NCTC6933_03126: tRNA-Ala [K14218]
- NCTC6933_00993: tRNA-Arg [K14219]
- NCTC6933_00994: tRNA-Arg [K14219]
- NCTC6933_00995: tRNA-Arg [K14219]
- NCTC6933_02408: tRNA-Arg [K14219]
- NCTC6933_02929: tRNA-Arg [K14219]
- NCTC6933_03740: tRNA-Arg [K14219]
- NCTC6933_01443: tRNA-Asn [K14220]
- NCTC6933_01444: tRNA-Asn [K14220]
- NCTC6933_01445: tRNA-Asn [K14220]
- NCTC6933_00855: tRNA-Asp [K14221]
- NCTC6933_01023: tRNA-Asp [K14221]
- NCTC6933_03773: tRNA-Asp [K14221]
- NCTC6933_01583: tRNA-Cys [K14222]
- NCTC6933_01071: tRNA-Gln [K14223]
- NCTC6933_01073: tRNA-Gln [K14223]
- NCTC6933_01074: tRNA-Gln [K14223]
- NCTC6933_00488: tRNA-Glu [K14224]
- NCTC6933_00654: tRNA-Glu [K14224]
- NCTC6933_03777: tRNA-Glu [K14224]
- NCTC6933_03839: tRNA-Glu [K14224]
- NCTC6933_01582: tRNA-Gly [K14225]
- NCTC6933_02629: tRNA-Gly [K14225]
- NCTC6933_03698: tRNA-Gly [K14225]
- NCTC6933_03699: tRNA-Gly [K14225]
- NCTC6933_03700: tRNA-Gly [K14225]
- NCTC6933_03828: tRNA-Gly [K14225]
- NCTC6933_03739: tRNA-His [K14226]
- NCTC6933_00063: tRNA-Ile [K14227]
- NCTC6933_01018: tRNA-Ile [K14227]
- NCTC6933_03127: tRNA-Ile [K14227]
- NCTC6933_00674: tRNA-Ser [K14228]
- NCTC6933_00675: tRNA-Ser [K14228]
- NCTC6933_01075: tRNA-Leu [K14228]
- NCTC6933_01584: tRNA-Leu [K14228]
- NCTC6933_01585: tRNA-Leu [K14228]
- NCTC6933_03581: tRNA-Leu [K14228]
- NCTC6933_03635: tRNA-Leu [K14228]
- NCTC6933_03738: tRNA-Ser [K14228]
- NCTC6933_01122: tRNA-Lys [K14229]
- NCTC6933_01123: tRNA-Lys [K14229]
- NCTC6933_01124: tRNA-Lys [K14229]
- NCTC6933_01457: tRNA-Lys [K14229]
- NCTC6933_02423: tRNA-Lys [K14229]
- NCTC6933_02424: tRNA-Lys [K14229]
- NCTC6933_01072: tRNA-Met [K14230]
- NCTC6933_01076: tRNA-Met [K14230]
- NCTC6933_03179: tRNA-Met [K14230]
- NCTC6933_03180: tRNA-Met [K14230]
- NCTC6933_03181: tRNA-Met [K14230]
- NCTC6933_03275: tRNA-Met [K14230]
- NCTC6933_03634: tRNA-Met [K14230]
- NCTC6933_00935: tRNA-Phe [K14231]
- NCTC6933_03451: tRNA-Phe [K14231]
- NCTC6933_00369: tRNA-Pro [K14232]
- NCTC6933_02252: tRNA-Pro [K14232]
- NCTC6933_03737: tRNA-Pro [K14232]
- NCTC6933_00992: tRNA-Ser [K14233]
- NCTC6933_01372: tRNA-Ser [K14233]
- NCTC6933_01770: tRNA-Ser [K14233]
- NCTC6933_02304: tRNA-Ser [K14233]
- NCTC6933_02303: tRNA-Thr [K14234]
- NCTC6933_03827: tRNA-Thr [K14234]
- NCTC6933_03830: tRNA-Thr [K14234]
- NCTC6933_03835: tRNA-Thr [K14234]
- NCTC6933_03772: tRNA-Trp [K14235]
- NCTC6933_02031: tRNA-Tyr [K14236]
- NCTC6933_03829: tRNA-Tyr [K14236]
- NCTC6933_01669: tRNA-Val [K14237]
- NCTC6933_01670: tRNA-Val [K14237]
- NCTC6933_01671: tRNA-Val [K14237]
- NCTC6933_02425: tRNA-Val [K14237]
- NCTC6933_02426: tRNA-Val [K14237]
- NCTC6933_02427: tRNA-Val [K14237]
- NCTC6933_00112: tRNA-Sec [K14238]

Name of this pathway: Aminoacyl-tRNA biosynthesis - Providencia rustigianii
KEGG pathway prj00970
Class: Genetic Information Processing > Translation
